Amino acid metabolism > glutamate group amino acid biosynthesis > glutamate-derived amino acids > ornithine > N2-acetylornithine:glutamate acetyltransferase
Manihot esculenta, MapMan bin assignment (MapMan store resource 540)

Identifier: 4.1.1.1.5
Parent bin: Amino acid metabolism > glutamate group amino acid biosynthesis > glutamate-derived amino acids > ornithine

Genes assigned to this bin (1):
- LOC110622040 (arginine biosynthesis bifunctional protein ArgJ, chloroplastic)
